FMN biosynthesis in Paenirhizobium naphthalenivorans

Class: Cofactor biosynthesis. Proteins placed by automatic annotation (unreviewed entries).

Sub-pathway: FMN from riboflavin (ATP route)
Step 1 of 1: riboflavin kinase (EC 2.7.1.26); FAD synthase (EC 2.7.7.2). Genes: ribF (RNA01_20440, A0A512HI40)
  riboflavin + ATP = FMN + ADP + H(+) [RHEA:14357]
  FMN + ATP + H(+) = FAD + diphosphate [RHEA:17237]
